Beta-ketoadipate pathway in Agrobacterium tumefaciens

Class: Aromatic compound metabolism. Proteins placed by automatic annotation (unreviewed entries).

Sub-pathway: 5-oxo-4,5-dihydro-2-furylacetate from catechol
Step 1 of 3: catechol 1,2-dioxygenase (EC 1.13.11.1). Genes: RU07_17445 (A0A0D0KLK6)
  catechol + O2 = cis,cis-muconate + 2 H(+) [RHEA:23852]
Step 3 of 3: muconolactone Delta-isomerase (EC 5.3.3.4). Genes: RU07_17440 (A0A0D0KTL7)
  (S)-muconolactone = (4,5-dihydro-5-oxofuran-2-yl)-acetate [RHEA:12348]
